Pathway: Ribosome biogenesis in eukaryotes - Acinetobacter guillouiae
KEGG pathway agu03008
Organism: Acinetobacter guillouiae (Prokaryotes > Bacteria > other Gammaproteobacteria > Acinetobacter)
Derived from the reference map by orthology, which does not show that the pathway is active here.
Class: Genetic Information Processing > Translation

Ribosomes are the cellular factories responsible for making proteins. In eukaryotes, ribosome biogenesis involves the production and correct assembly of four rRNAs and about 80 ribosomal proteins. It requires hundreds of factors not present in the mature particle. In the absence of these proteins, ribosome biogenesis is stalled and cell growth is terminated even under optimal growth conditions. The primary pre-rRNA transcript is assembled into the 90S pre-ribosome, which contains both 40S and 60S assembly factors. Within this complex, the pre-rRNA is cleaved. pre-60S ribosomes are subjected to several sequential processing steps in the nucleoplasm involving numerous assembly intermediates before it is exported to the cytoplasm and matured into the 60S ribosomal subunit. The pre-40S ribosome is matured to the small ribosomal subunit in the cytoplasm by cleavage.

## Genes
rnc (AS4_31110): ribonuclease III [K03685; EC 3.1.26.3]
orn (AS4_38350): oligoribonuclease [K13288; EC 3.1.-.-]
